# Exopolysaccharide biosynthesis - Celeribacter baekdonensis
KEGG pathway cbak00543
Organism: Celeribacter baekdonensis (Prokaryotes > Bacteria > Alphaproteobacteria > Celeribacter)
Projected from a reference pathway through KEGG orthologs, so not all of it need apply to this organism.
Only part of this genome's gene assignments is listed here.
Class: Metabolism > Glycan biosynthesis and metabolism

Genes
cysE (DA792_06440): serine O-acetyltransferase [K00640; EC 2.3.1.30]
